Clusters of the STRING functional association network
Organism: Gallus gallus
Each line gives the genes, then the name.

APPBP2, ZSWIM5, FEM1B, LOC100859602, ENSGALP00000070347 -> Cul2-RING ubiquitin ligase complex
FEM1C, IL20RB, SLC36A4, SLAMF8, AAGAB -> Mixed, incl. L-tryptophan transmembrane transporter activity, and Regulation of acute inflammatory response to antigenic stimulus
WSCD2, ADNP, RNF114, UBR3, KCTD3, HECTD1, KMT5B, ASH1L, CHD1Z, KCMF1, CHAMP1, KCTD21, SHKBP1, DACT2, LOC431003, LOC107057021, HTRA3, C21orf62, TMEFF1, POGZ, ZNF292, ENSGALP00000052647, DDIT4, ENSGALP00000055799, SCAF11, ENSGALP00000062654, ENSGALP00000064977, LOC107051165, USP34, ENSGALP00000066699, ATE1, SUGP2, ENSGALP00000069628, ENSGALP00000070738, ADAMTSL1, UBR7 -> Mostly uncharacterized, incl. Putative zinc finger in N-recognin (UBR box), and Drought induced 19 protein type, zinc-binding domain
RNF114, UBR3, CHD1Z, KCMF1, DACT2, LOC431003, HTRA3, TMEFF1, ENSGALP00000052647, DDIT4, ENSGALP00000055799, ENSGALP00000062654, ENSGALP00000064977, LOC107051165, ENSGALP00000066699, ATE1, ENSGALP00000070738, ADAMTSL1, UBR7 -> Mixed, incl. Putative zinc finger in N-recognin (UBR box), and Drought induced 19 protein type, zinc-binding domain
RNF114, CHD1Z, KCMF1, LOC431003, HTRA3, ENSGALP00000052647, DDIT4, ENSGALP00000055799, ENSGALP00000064977, LOC107051165, ENSGALP00000066699, ENSGALP00000070738, ADAMTSL1 -> Mixed, incl. Drought induced 19 protein type, zinc-binding domain, and Negative regulation of mitochondrial fusion
CHD1Z, KCMF1, ENSGALP00000055799, ENSGALP00000066699, ENSGALP00000070738 -> Mixed, incl. This domain is found at the C-terminus of chromodomain-helicase-DNA-binding proteins. The exact function of the domain is undetermined., and Zinc-binding domain, present in Dystrophin, CREB-binding protein.
RNF114, ENSGALP00000052647, DDIT4, ENSGALP00000064977, LOC107051165 -> Negative regulation of mitochondrial fusion, and Zinc finger C2HC RNF-type
UBR3, DACT2, TMEFF1, ENSGALP00000062654, ATE1, UBR7 -> Mixed, incl. Putative zinc finger in N-recognin (UBR box), and Dapper
WSCD2, ADNP, KCTD3, HECTD1, KMT5B, ASH1L, CHAMP1, KCTD21, SHKBP1, LOC107057021, C21orf62, POGZ, ZNF292, SCAF11, USP34, SUGP2, ENSGALP00000069628 -> Mostly uncharacterized, incl. Peptidyl-lysine dimethylation, and Sister chromatid biorientation
ADNP, KCTD3, HECTD1, KMT5B, ASH1L, KCTD21, SHKBP1, LOC107057021, ZNF292, USP34 -> Mixed, incl. Peptidyl-lysine dimethylation, and Domain of unknown function DUF3517
KCTD3, HECTD1, KCTD21, SHKBP1, ZNF292 -> Mixed, incl. Mib_herc2, and Negative regulation of smoothened signaling pathway
ADNP, KMT5B, ASH1L, LOC107057021, USP34 -> Mixed, incl. Histone H4-K20 dimethylation, and Domain of unknown function DUF3517
DGKD, SYT6, DGKQ, PCDH12, DGKE, DGKK, LOC416622, SLITRK4, GPAM, PLD5, PLPP3, MYO10L, GPAT3, CDS1, GPD1L, GPD1L2, MBOAT1, MOGAT2, PLCXD3, AGPAT5, MBOAT2, LPL, AGPAT2, MOGAT1, GK2, PLPP1, LOC422609, MTUS2, GK5, LIPG, GPAT2, TKFC, WNK2, DGKB, DGAT2, PLA2G15, AGPAT3, LPIN2, PLPP5, LCLAT1, AGK, AGPAT1, LPIN1, ENSGALP00000065416, ENSGALP00000065727, ADPRM, OSBPL10, GPAT4, DGKZ, GPD2, PRR29-2, PNPLA3, CRLS1, CDS2, PLPP2, CZH18ORF32, LOC112533499, AGPAT4, DGKH, ENSGALP00000073164 -> Glycerolipid metabolism, and glycerol-3-phosphate metabolic process
DGKD, SYT6, DGKE, DGKK, GPAM, PLPP3, GPAT3, CDS1, GPD1L, GPD1L2, MBOAT1, MOGAT2, AGPAT5, MBOAT2, LPL, AGPAT2, MOGAT1, GK2, PLPP1, MTUS2, LIPG, GPAT2, TKFC, DGKB, DGAT2, PLA2G15, AGPAT3, LPIN2, PLPP5, LCLAT1, AGK, AGPAT1, LPIN1, ENSGALP00000065416, ENSGALP00000065727, ADPRM, GPAT4, DGKZ, GPD2, PRR29-2, PNPLA3, CRLS1, CDS2, PLPP2, CZH18ORF32, LOC112533499, AGPAT4, DGKH, ENSGALP00000073164 -> Glycerolipid metabolism, and glycerol-3-phosphate dehydrogenase complex
DGKD, DGKE, GPAM, PLPP3, GPAT3, CDS1, GPD1L, GPD1L2, MBOAT1, MOGAT2, AGPAT5, MBOAT2, LPL, AGPAT2, MOGAT1, GK2, PLPP1, LIPG, GPAT2, TKFC, DGKB, DGAT2, AGPAT3, LPIN2, PLPP5, LCLAT1, AGK, AGPAT1, LPIN1, ADPRM, GPAT4, DGKZ, GPD2, PRR29-2, PNPLA3, CRLS1, CDS2, PLPP2, AGPAT4, DGKH -> Glycerolipid metabolism
DGKD, DGKE, PLPP3, CDS1, MBOAT1, MOGAT2, AGPAT5, MBOAT2, LPL, AGPAT2, MOGAT1, PLPP1, LIPG, DGKB, DGAT2, AGPAT3, LPIN2, PLPP5, LCLAT1, AGK, AGPAT1, LPIN1, DGKZ, PRR29-2, PNPLA3, CRLS1, CDS2, PLPP2, AGPAT4, DGKH -> Glycerolipid metabolism
CDS1, MBOAT1, AGPAT5, MBOAT2, AGPAT2, AGPAT3, LCLAT1, AGK, AGPAT1, PRR29-2, CRLS1, CDS2, AGPAT4 -> 1-acylglycerol-3-phosphate O-acyltransferase activity, and Cytidylyltransferase family
MBOAT1, AGPAT5, AGPAT2, AGPAT3, AGPAT1, AGPAT4 -> Acyltransferase C-terminus, and ChREBP activates metabolic gene expression
DGKD, PLPP3, MOGAT2, LPL, MOGAT1, PLPP1, LIPG, DGAT2, LPIN2, PLPP5, LPIN1, DGKZ, PNPLA3, PLPP2 -> Phosphatidate phosphatase activity, and Diacylglycerol acyltransferase
PLPP1, DGAT2, LPIN2, LPIN1, PLPP2 -> Lipin, N-terminal conserved region, and sphingosine-1-phosphate phosphatase activity
DGKD, LPL, MOGAT1, LIPG, DGKZ, PNPLA3 -> Lipase, and Diacylglycerol kinase accessory domain (presumed)
GPAM, GPAT3, GPD1L, GPD1L2, GK2, GPAT2, TKFC, ADPRM, GPAT4, GPD2 -> glycerol-3-phosphate metabolic process, and sn-1-glycerol-3-phosphate C16:0-DCA-CoA acyl transferase activity
GPAM, GPD1L, GPD1L2, ADPRM, GPAT4 -> NAD-dependent glycerol-3-phosphate dehydrogenase N-terminus, and sn-1-glycerol-3-phosphate C16:0-DCA-CoA acyl transferase activity
PLA2G15, ENSGALP00000065416, CZH18ORF32, LOC112533499, ENSGALP00000073164 -> Diacylglycerol acyltransferase , and Lecithin:cholesterol acyltransferase
DGKQ, PLD5, PLCXD3, GK5, OSBPL10 -> Mixed, incl. Glycerol kinase activity, and PI-PLC X domain-containing protein 1/2/3
PRELID1, PGS1, TRIAP1, PTPMT1, PRELID3A, TAZ, TAMM41 -> Cardiolipin biosynthetic process, and PRELI-like family
ZNF593, NIP7, GNL3, MAK16, GNL2, NOC2L, DDX55, BRIX1, MRTO4, NLE1, NOM1, GTPBP4, DDX54, PES1, WDR12, RPF1, EBNA1BP2, NMD3, DDX24, NIFK, DDX18, NOL12, DDX10, LSG1, DDX31, PUM3, RSL1D1, ESF1, RRS1, PA2G4, WDR74, RRP1B, ZNF622, CEBPZ, RSL24D1, RRP15, NOC3L, EIF6, FTSJ3, SURF6, DDX52, NOP53, RPF2, NOP2, KCTD19, RBM19, NSA2, DDX27, BOP1, NSUN6, CEP152, SDAD1, LOC107051197 -> Mixed, incl. Preribosome, large subunit precursor, and Ribosomal large subunit biogenesis
ZNF593, NIP7, GNL3, MAK16, GNL2, NOC2L, DDX55, BRIX1, MRTO4, NLE1, GTPBP4, PES1, WDR12, RPF1, EBNA1BP2, NMD3, NIFK, DDX18, NOL12, LSG1, PUM3, RSL1D1, RRS1, PA2G4, WDR74, RRP1B, ZNF622, CEBPZ, RSL24D1, RRP15, NOC3L, EIF6, FTSJ3, SURF6, NOP53, RPF2, NOP2, KCTD19, NSA2, DDX27, BOP1, NSUN6, CEP152, SDAD1, LOC107051197 -> Preribosome, large subunit precursor, and Ribosomal large subunit biogenesis
ADIPOR1, FABP6, CDH13, ADIPOQ, FABP2, PNPLA2, FABP1, UCP3, G0S2, TMEM26, CIDEC, ADIPOR2, PLIN1, FABP4, CIDEA, ABHD4, FABP3, PPARGC1A, FABP5, RARRES2, PLIN3L, FABP7, PLIN2, ENSGALP00000067304, PPARG, LIPE, PRDM16, GPR1, CMKLR1, PLIN5, PPARD, MGLL -> Mixed, incl. Triglyceride catabolism, and Perilipin family
FABP6, FABP2, PNPLA2, FABP1, UCP3, G0S2, TMEM26, CIDEC, PLIN1, FABP4, CIDEA, ABHD4, FABP3, PPARGC1A, FABP5, PLIN3L, FABP7, PLIN2, ENSGALP00000067304, PPARG, LIPE, PRDM16, PLIN5, PPARD, MGLL -> Mixed, incl. Triglyceride catabolism, and Perilipin family
PNPLA2, UCP3, G0S2, TMEM26, CIDEC, PLIN1, CIDEA, ABHD4, PPARGC1A, PLIN3L, PLIN2, PPARG, LIPE, PRDM16, PLIN5, MGLL -> Mixed, incl. Perilipin family, and Domains present in proteins implicated in post-mortem DNA fragmentation
PNPLA2, PLIN1, ABHD4, PLIN2, LIPE -> Regulation of sequestering of triglyceride, and Diacylglycerol catabolic process
ZNF593, NIP7, GNL3, MAK16, GNL2, NOC2L, DDX55, BRIX1, MRTO4, NLE1, GTPBP4, PES1, WDR12, RPF1, EBNA1BP2, NIFK, DDX18, PUM3, RSL1D1, RRS1, PA2G4, WDR74, RRP1B, CEBPZ, RSL24D1, RRP15, NOC3L, FTSJ3, SURF6, NOP53, RPF2, NOP2, KCTD19, NSA2, DDX27, BOP1, NSUN6, CEP152, SDAD1, LOC107051197 -> Preribosome, large subunit precursor, and Ribosomal large subunit biogenesis
UCP3, TMEM26, PPARGC1A, PPARG, PRDM16 -> Mixed, incl. Mitochondrial Uncoupling, and Positive regulation of ATP biosynthetic process
FABP6, FABP2, FABP1, FABP4, FABP3 -> Cytosolic fatty-acid binding
ZNF593, NIP7, GNL3, MAK16, GNL2, NOC2L, BRIX1, MRTO4, NLE1, GTPBP4, PES1, WDR12, RPF1, EBNA1BP2, NIFK, DDX18, PUM3, RSL1D1, RRS1, PA2G4, WDR74, RRP1B, CEBPZ, RSL24D1, RRP15, NOC3L, FTSJ3, SURF6, NOP53, RPF2, NOP2, NSA2, BOP1, SDAD1, LOC107051197 -> Preribosome, large subunit precursor, and Ribosomal large subunit biogenesis
NIP7, MAK16, NOC2L, BRIX1, MRTO4, PES1, WDR12, RPF1, EBNA1BP2, NIFK, DDX18, PUM3, RSL1D1, RRS1, WDR74, RRP1B, CEBPZ, RRP15, NOC3L, SURF6, RPF2, NOP2, BOP1, LOC107051197 -> Preribosome, large subunit precursor, and The Brix domain is found in a number of eukaryotic proteins including SSF proteins from yeast and humans, Arabidopsis thaliana Peter Pan-like protein and several hypothetical proteins.
ADIPOR1, CDH13, ADIPOQ, ADIPOR2, RARRES2, GPR1, CMKLR1 -> AMPK inhibits chREBP transcriptional activation activity, and Formyl peptide receptor-related
CEPT1, PTDSS2, PLA2G12B, PEMT, GDPD1, CYP2C18, PAFAH1B1, ALOX5, PISD, PLA2G1B, PLA2G4B, GPCPD1, PLD1, PLAC8, PLD4, PLA2G6, PLA2G2E, PLA2G5, PLA2G7, PLA2G10L, PLAC8L1, PLA2G4EL7, PLA2G10, TMEM189, PNPLA7, PLA2G4EL3, CYP2U1, PLA2G4EL5, PLA2G4EL2, JMJD7, LCAT, PTDSS1, PROCA1, PLA2G12A, ENPP2, PLA2G2A, LOC107054567, LPCAT2, LPCAT3, CYP2J22, PLA2G4EL6, CYP2J23, LYPLA1, ENPP6, PNPLA6, PLD3, FADS2, PAFAH2, PAFAH1B2, LPCAT1 -> Ether lipid metabolism, and Phospholipid metabolism
CEPT1, PTDSS2, PLA2G12B, PEMT, GDPD1, CYP2C18, PAFAH1B1, ALOX5, PISD, PLA2G1B, GPCPD1, PLD1, PLD4, PLA2G6, PLA2G2E, PLA2G5, PLA2G7, PLA2G10L, PLA2G4EL7, PLA2G10, TMEM189, PNPLA7, CYP2U1, PLA2G4EL5, PLA2G4EL2, LCAT, PTDSS1, PROCA1, PLA2G12A, ENPP2, PLA2G2A, LOC107054567, LPCAT2, LPCAT3, CYP2J22, PLA2G4EL6, CYP2J23, LYPLA1, ENPP6, PNPLA6, PLD3, FADS2, PAFAH2, PAFAH1B2, LPCAT1 -> Ether lipid metabolism, and Phospholipid metabolism
